Organism: Solanum lycopersicum
Source: MapMan bin assignment (MapMan store resource 539)

Genes assigned to this bin (1):
- LOC101254167 (cleavage and polyadenylation specificity factor subunit 2)

MapMan bin: RNA processing > RNA modification > mRNA polyadenylation > Cleavage and Polyadenylation Specificity Factor (CPSF) complex > component CPSF100/Ydh1
Identifier: 16.2.2.2.2
Parent bin: RNA processing > RNA modification > mRNA polyadenylation > Cleavage and Polyadenylation Specificity Factor (CPSF) complex
